# D-Amino acid metabolism - Microbacterium galbinum
KEGG pathway mgab00470
Organism: Microbacterium galbinum (Prokaryotes > Bacteria > Actinomycetota > Microbacterium)
Projected from a reference pathway through KEGG orthologs, so not all of it need apply to this organism.
Only part of this genome's gene assignments is listed here.
Class: Metabolism > Metabolism of other amino acids

Reactions:
L-Alanine <=> D-Alanine (R00401, EC 5.1.1.1). Catalysed by alanine racemase: alr (KV396_10720).
D-Alanine => D-Alanyl-D-alanine. ATP + 2 D-Alanine <=> ADP + Orthophosphate + D-Alanyl-D-alanine (R01150, EC 6.3.2.4). Catalysed by D-alanine-D-alanine ligase: KV396_08020, KV396_13685.
D-Glutamine => D-Glutamate. D-Glutamine + H2O <=> D-Glutamate + Ammonia (R01579, EC 3.5.1.2). Catalysed by glutaminase: glsA (KV396_11990); phosphoribosylformylglycinamidine synthase subunit PurQ / glutaminase: purQ (KV396_08520).
D-Glutamate => UDP-N-acetylmuramoyl-L-alanyl-D-glutamate. ATP + UDP-N-acetylmuramoyl-L-alanine + D-Glutamate <=> ADP + Orthophosphate + UDP-N-acetylmuramoyl-L-alanyl-D-glutamate (R02783, EC 6.3.2.9). Catalysed by UDP-N-acetylmuramoylalanine--D-glutamate ligase: murD (KV396_16690).
L-Glutamate <=> D-Glutamate (R00260, EC 5.1.1.3). Catalysed by glutamate racemase: murI (KV396_00930).
LL-2,6-Diaminoheptanedioate <=> meso-2,6-Diaminoheptanedioate (R02735, EC 5.1.1.7). Catalysed by diaminopimelate epimerase: dapF (KV396_13355).
meso-2,6-Diaminoheptanedioate => L-Lysine. meso-2,6-Diaminoheptanedioate <=> L-Lysine + CO2 (R00451, EC 4.1.1.20). Catalysed by diaminopimelate decarboxylase: lysA (KV396_12835).
